Gluconeogenesis in Hymenobacter oligotrophus

Class: Carbohydrate biosynthesis. Proteins placed by automatic annotation (unreviewed entries).

Member: triose-phosphate isomerase (EC 5.3.1.1). Genes: tpiA (D3Y59_15570, A0A3B7RGJ1)
  D-glyceraldehyde 3-phosphate = dihydroxyacetone phosphate [RHEA:18585]
Member: phosphoenolpyruvate carboxykinase (ATP) (EC 4.1.1.49). Genes: pckA (D3Y59_03780, A0A3B7R4T4)
  oxaloacetate + ATP = phosphoenolpyruvate + ADP + CO2 [RHEA:18617]
Member: pyruvate carboxylase (EC 6.4.1.1). Genes: D3Y59_06555 (A0A3B7RRG2)
  hydrogencarbonate + pyruvate + ATP = oxaloacetate + ADP + phosphate + H(+) [RHEA:20844]
